Pyrimidine salvage in Pukyongiella litopenaei SH-1

Genome GCF_003008555.2 (Alphaproteobacteria); 8 of 11 orthologous groups present.

- Cdd, Cytidine deaminase (COG0295; EC 3.5.4.5): C6Y53_RS14430 (WP_106473063.1, 129 aa)
- SsnA, Cytosine deaminase (COG0402; EC 3.5.4.1): C6Y53_RS00160 (WP_106470591.1, 430 aa), C6Y53_RS01615 (WP_106470844.1, 437 aa), C6Y53_RS02940 (WP_106471058.1, 451 aa), C6Y53_RS07405 (WP_106471857.1, 398 aa), C6Y53_RS07410 (WP_106471858.1, 494 aa), C6Y53_RS13145 (WP_106472835.1, 494 aa), C6Y53_RS17860 (WP_106473661.1, 446 aa)
- Upp, Uracil phosphoribosyltransferase (COG0035; EC 2.4.2.9): C6Y53_RS14445 (WP_106473066.1, 210 aa)
- DeoA, Thymidine phosphorylase (COG0213; EC 2.4.2.4): C6Y53_RS14435 (WP_106473064.1, 439 aa)
- NrdB, Ribonucleotide reductase beta subunit (COG0208; EC 1.17.4.1): C6Y53_RS17375 (WP_106473586.1, 326 aa)
- NrdA, Ribonucleotide reductase alpha subunit (COG0209; EC 1.17.4.1): C6Y53_RS03815 (WP_106471212.1, 827 aa), C6Y53_RS17285 (WP_106473576.1, 1219 aa), C6Y53_RS17380 (WP_106473587.1, 710 aa)
- Tdk, Thymidine kinase (COG1435; EC 2.7.1.21): C6Y53_RS02655 (WP_106471010.1, 198 aa)
- URH1, Pyrimidine-specific ribonucleoside hydrolase (COG1957; EC 3.2.2.8): C6Y53_RS18825 (WP_106473826.1, 313 aa)
Not found in this genome: PyrR (COG2065), Udk (COG0572), Udp (COG2820)
